# Taurine and hypotaurine metabolism - Shewanella avicenniae
KEGG pathway savi00430
Organism: Shewanella avicenniae (Prokaryotes > Bacteria > other Gammaproteobacteria > Shewanella)
The steps and any description are KEGG's general ones. This genome's genes are matched to them by orthology.
Only part of this genome's gene assignments is listed here.
Class: Metabolism > Metabolism of other amino acids

Phosphate acetyltransferase-acetate kinase pathway, acetyl-CoA => acetate (module M00579, complete in this genome)
1. Acetyl-CoA <=> Acetyl phosphate. Acetyl-CoA + Orthophosphate <=> CoA + Acetyl phosphate (R00230, EC 2.3.1.8). Catalysed by phosphate acetyltransferase: pta (JYB87_10915).
2. Acetyl phosphate <=> Acetate. ATP + Acetate <=> ADP + Acetyl phosphate (R00315, EC 2.7.2.1). Catalysed by acetate kinase: JYB87_10910.

Further reactions
- L-Glutamate => 2-Oxoglutarate. L-Glutamate + NAD+ + H2O <=> 2-Oxoglutarate + Ammonia + NADH + H+ (R00243, EC 1.4.1.2). Catalysed by glutamate dehydrogenase: JYB87_10225.
- Taurine => 5-L-Glutamyl-taurine. (5-L-Glutamyl)-peptide + Taurine <=> Peptide + 5-L-Glutamyl-taurine (R01687, EC 2.3.2.2). Catalysed by gamma-glutamyltranspeptidase / glutathione hydrolase: ggt (JYB87_03140), ggt (JYB87_14280).
- L-Alanine <=> Pyruvate. L-Alanine + NAD+ + H2O <=> Pyruvate + Ammonia + NADH + H+ (R00396, EC 1.4.1.1). Catalysed by alanine dehydrogenase: ald (JYB87_08815).

Modules complete in this genome
- Phosphate acetyltransferase-acetate kinase pathway, acetyl-CoA => acetate (M00579)
